Ligases: forming carbon-oxygen bonds (EC 6.1) in the metabolic network rhea_NEIG1 of Neisseria gonorrhoeae (strain ATCC 700825 / FA 1090)

- tyrosine--tRNA ligase: tRNA(Tyr) + ATP + L-tyrosine <=> diphosphate + AMP + L-Tyrosyl-tRNA(Tyr) [generic compartment 1]. Genes: NGO0066. EC 6.1.1.1
- valine--tRNA ligase: tRNA(Val) + L-valine + ATP <=> diphosphate + AMP + L-Valyl-tRNA(Val) [generic compartment 1]. Genes: NGO1809. EC 6.1.1.9
- isoleucine--tRNA ligase: tRNA(Ile) + L-isoleucine + ATP <=> diphosphate + AMP + L-Isoleucyl-tRNA(Ile) [generic compartment 1]. Genes: NGO0069. EC 6.1.1.5
- leucine--tRNA ligase: tRNA(Leu) + L-leucine + ATP <=> diphosphate + AMP + L-Leucyl-tRNA(Leu) [generic compartment 1]. Genes: NGO0006. EC 6.1.1.4
- serine--tRNA ligase: tRNA(Ser) + ATP + L-serine <=> L-seryl-tRNA(Ser) + diphosphate + AMP [generic compartment 1]. Genes: NGO1335. EC 6.1.1.11
- alanine--tRNA ligase: tRNA(Ala) + L-alanine + ATP <=> diphosphate + AMP + L-Alanyl-tRNA(Ala) [generic compartment 1]. Genes: NGO1254. EC 6.1.1.7
- methionine--tRNA ligase: tRNA(Met) + ATP + L-methionine <=> diphosphate + AMP + L-Methionyl-tRNA (Met) [generic compartment 1]. Genes: NGO2044. EC 6.1.1.10
- proline--tRNA ligase: tRNA(Pro) + L-proline + ATP <=> diphosphate + AMP + L-Prolyl-tRNA(Pro) [generic compartment 1]. Genes: NGO0566. EC 6.1.1.15
- glycine--tRNA ligase: tRNA(Gly) + ATP + glycine <=> diphosphate + AMP + Glycyl-tRNA(Gly) [generic compartment 1]. Genes: NGO2153 or NGO2154. EC 6.1.1.14
- histidine--tRNA ligase: tRNA(His) + L-histidine + ATP <=> diphosphate + AMP + L-Histidyl-tRNA(His) [generic compartment 1]. Genes: NGO0426. EC 6.1.1.21
- cysteine--tRNA ligase: tRNA(Cys) + ATP + L-cysteine <=> diphosphate + AMP + L-Cysteinyl-tRNA(Cys) [generic compartment 1]. Genes: NGO1993. EC 6.1.1.16
- phenylalanine--tRNA ligase: tRNA(Phe) + ATP + L-phenylalanine <=> diphosphate + AMP + L-Phenylalanyl-tRNA(Phe) [generic compartment 1]. Genes: NGO0299 or NGO0304. EC 6.1.1.20
- glutamine--tRNA ligase: tRNA(Gln) + ATP + L-glutamine <=> diphosphate + AMP + L-Glutaminyl-tRNA(Gln) [generic compartment 1]. Genes: NGO1218. EC 6.1.1.18
- arginine--tRNA ligase: tRNA(Arg) + ATP + L-arginine <=> diphosphate + AMP + L-Arginyl-tRNA(Arg) [generic compartment 1]. Genes: NGO0963. EC 6.1.1.19
- lysine--tRNA ligase: L-lysyl-tRNA(Lys) + diphosphate + AMP <=> tRNA(Lys) + L-lysine + ATP [generic compartment 1]. Genes: NGO1454. EC 6.1.1.6
- glutamate--tRNA ligase: tRNA(Glu) + ATP + L-glutamate <=> diphosphate + AMP + L-Glutamyl-tRNA(Glu) [generic compartment 1]. Genes: NGO1926. EC 6.1.1.17
- threonine--tRNA ligase: tRNA(Thr) + ATP + L-threonine <=> diphosphate + AMP + L-Threonyl-tRNA(Thr) [generic compartment 1]. Genes: NGO0295. EC 6.1.1.3
- serine--tRNA ligase: tRNA(Sec) + ATP + L-serine <=> L-seryl-tRNA(Sec) + diphosphate + AMP [generic compartment 1]. Genes: NGO1335. EC 6.1.1.11
